Terpenoid backbone biosynthesis - Cutibacterium avidum
KEGG pathway pra00900
Organism: Cutibacterium avidum (Prokaryotes > Bacteria > Actinomycetota > Cutibacterium)
Projected from a reference pathway through KEGG orthologs, so not all of it need apply to this organism.
Class: Metabolism > Metabolism of terpenoids and polyketides

Terpenoids, also known as isoprenoids, are a large class of natural products consisting of isoprene (C5) units. There are two biosynthetic pathways, the mevalonate pathway and the non-mevalonate pathway or the MEP/DOXP pathway, for the terpenoid building blocks: isopentenyl diphosphate (IPP) and dimethylallyl diphosphate (DMAPP). The action of prenyltransferases then generates higher-order building blocks: geranyl diphosphate (GPP), farsenyl diphosphate (FPP), and geranylgeranyl diphosphate (GGPP), which are the precursors of monoterpenoids (C10), sesquiterpenoids (C15), and diterpenoids (C20), respectively. Condensation of these building blocks gives rise to the precursors of sterols (C30) and carotenoids (C40). The MEP/DOXP pathway is absent in higher animals and fungi, but in green plants the MEP/DOXP and mevalonate pathways co-exist in separate cellular compartments. The MEP/DOXP pathway, operating in the plastids, is responsible for the formation of essential oil monoterpenes and linalyl acetate, some sesquiterpenes, diterpenes, and carotenoids and phytol. The mevalonate pathway, operating in the cytosol, gives rise to triterpenes, sterols, and most sesquiterpenes.

## C5 isoprenoid biosynthesis, non-mevalonate pathway (module M00096, complete in this genome)
1) D-Glyceraldehyde 3-phosphate + Pyruvate <=> 1-Deoxy-D-xylulose 5-phosphate. Pyruvate + D-Glyceraldehyde 3-phosphate <=> 1-Deoxy-D-xylulose 5-phosphate + CO2 (R05636, EC 2.2.1.7). Catalysed by 1-deoxy-D-xylulose-5-phosphate synthase: PALO_05675.
2) 1-Deoxy-D-xylulose 5-phosphate => 2-C-Methyl-D-erythritol 4-phosphate. 2-C-Methyl-D-erythritol 4-phosphate + NADP+ <=> 1-Deoxy-D-xylulose 5-phosphate + NADPH + H+ (R05688, EC 1.1.1.267). Catalysed by 1-deoxy-D-xylulose-5-phosphate reductoisomerase: PALO_03430.
3) 2-C-Methyl-D-erythritol 4-phosphate => 4-(Cytidine 5'-diphospho)-2-C-methyl-D-erythritol. 2-C-Methyl-D-erythritol 4-phosphate + CTP <=> 4-(Cytidine 5'-diphospho)-2-C-methyl-D-erythritol + Diphosphate (R05633, EC 2.7.7.60). Catalysed by 2-C-methyl-D-erythritol 4-phosphate cytidylyltransferase: PALO_08795.
4) 4-(Cytidine 5'-diphospho)-2-C-methyl-D-erythritol => 2-Phospho-4-(cytidine 5'-diphospho)-2-C-methyl-D-erythritol. 4-(Cytidine 5'-diphospho)-2-C-methyl-D-erythritol + ATP <=> 2-Phospho-4-(cytidine 5'-diphospho)-2-C-methyl-D-erythritol + ADP (R05634, EC 2.7.1.148). Catalysed by 4-diphosphocytidyl-2-C-methyl-D-erythritol kinase: PALO_08145.
5) 2-Phospho-4-(cytidine 5'-diphospho)-2-C-methyl-D-erythritol => 2-C-Methyl-D-erythritol 2,4-cyclodiphosphate. 2-Phospho-4-(cytidine 5'-diphospho)-2-C-methyl-D-erythritol <=> 2-C-Methyl-D-erythritol 2,4-cyclodiphosphate + CMP (R05637, EC 4.6.1.12). Catalysed by 2-C-methyl-D-erythritol 2,4-cyclodiphosphate synthase: ispF (PALO_08790).
6) 2-C-Methyl-D-erythritol 2,4-cyclodiphosphate => 1-Hydroxy-2-methyl-2-butenyl 4-diphosphate. 2-C-Methyl-D-erythritol 2,4-cyclodiphosphate + 2 Reduced ferredoxin <=> 1-Hydroxy-2-methyl-2-butenyl 4-diphosphate + H2O + 2 Oxidized ferredoxin (R08689, EC 1.17.7.1). Catalysed by (E)-4-hydroxy-3-methylbut-2-enyl-diphosphate synthase: ispG (PALO_03445). Alternatively: 1-Hydroxy-2-methyl-2-butenyl 4-diphosphate + H2O + Oxidized flavodoxin <=> 2-C-Methyl-D-erythritol 2,4-cyclodiphosphate + Reduced flavodoxin (R10859, EC 1.17.7.3). Catalysed by (E)-4-hydroxy-3-methylbut-2-enyl-diphosphate synthase: ispG.
7) 1-Hydroxy-2-methyl-2-butenyl 4-diphosphate => Isopentenyl diphosphate. 1-Hydroxy-2-methyl-2-butenyl 4-diphosphate + 2 Reduced ferredoxin + 2 H+ <=> Isopentenyl diphosphate + 2 Oxidized ferredoxin + H2O (R05884, EC 1.17.7.4). Catalysed by 4-hydroxy-3-methylbut-2-en-1-yl diphosphate reductase: ispH (PALO_07915).
8) Isopentenyl diphosphate <=> Dimethylallyl diphosphate (R01123, EC 5.3.3.2). Catalysed by isopentenyl-diphosphate Delta-isomerase: PALO_00525.

## C10-C20 isoprenoid biosynthesis, bacteria (module M00364, complete in this genome)
1) Dimethylallyl diphosphate + Isopentenyl diphosphate => Geranyl diphosphate. Dimethylallyl diphosphate + Isopentenyl diphosphate <=> Diphosphate + Geranyl diphosphate (R01658, EC 2.5.1.1). Catalysed by geranylgeranyl diphosphate synthase, type I: PALO_07160.
2) Geranyl diphosphate + Isopentenyl diphosphate => trans,trans-Farnesyl diphosphate. Geranyl diphosphate + Isopentenyl diphosphate <=> Diphosphate + trans,trans-Farnesyl diphosphate (R02003, EC 2.5.1.10). Catalysed by geranylgeranyl diphosphate synthase, type I: PALO_07160.
3) trans,trans-Farnesyl diphosphate + Isopentenyl diphosphate => Geranylgeranyl diphosphate. trans,trans-Farnesyl diphosphate + Isopentenyl diphosphate <=> Diphosphate + Geranylgeranyl diphosphate (R02061, EC 2.5.1.29). Catalysed by geranylgeranyl diphosphate synthase, type I: PALO_07160.

## Further reactions
- Geranyl diphosphate + Isopentenyl diphosphate => 2-cis,6-trans-Farnesyl diphosphate. Geranyl diphosphate + Isopentenyl diphosphate <=> 2-cis,6-trans-Farnesyl diphosphate + Diphosphate (R08528, EC 2.5.1.68). Catalysed by short-chain Z-isoprenyl diphosphate synthase: PALO_07950.
- 1-Hydroxy-2-methyl-2-butenyl 4-diphosphate => Dimethylallyl diphosphate. Dimethylallyl diphosphate + 2 Oxidized ferredoxin + H2O <=> 1-Hydroxy-2-methyl-2-butenyl 4-diphosphate + 2 Reduced ferredoxin + 2 H+ (R08210, EC 1.17.7.4). Catalysed by 4-hydroxy-3-methylbut-2-en-1-yl diphosphate reductase: ispH.

## Compounds on the reference map, across all species
Pyruvate; Acetyl-CoA; D-Glyceraldehyde 3-phosphate; Isopentenyl diphosphate; Dimethylallyl diphosphate; Acetoacetyl-CoA; Geranyl diphosphate; Geranylgeranyl diphosphate; (S)-3-Hydroxy-3-methylglutaryl-CoA; (R)-Mevalonate; trans,trans-Farnesyl diphosphate; (R)-5-Phosphomevalonate; (2E,6E)-Farnesol; (R)-5-Diphosphomevalonate; all-trans-Hexaprenyl diphosphate; cis-1,4-Polyisoprene; 2-trans,6-trans-Farnesal; all-trans-Nonaprenyl diphosphate; all-trans-Octaprenyl diphosphate; all-trans-Heptaprenyl diphosphate; all-trans-Pentaprenyl diphosphate; Protein C-terminal S-farnesyl-L-cysteine; di-trans,poly-cis-Undecaprenyl diphosphate; Protein C-terminal S-farnesyl-L-cysteine methyl ester; Phytyl diphosphate; ditrans,polycis-Polyprenyl diphosphate; Polyprenol; 2-C-Methyl-D-erythritol 4-phosphate; 4-(Cytidine 5'-diphospho)-2-C-methyl-D-erythritol; 2-Phospho-4-(cytidine 5'-diphospho)-2-C-methyl-D-erythritol; 1-Deoxy-D-xylulose 5-phosphate; 2-C-Methyl-D-erythritol 2,4-cyclodiphosphate; 1-Hydroxy-2-methyl-2-butenyl 4-diphosphate; Isoprene; 2-cis,6-trans-Farnesyl diphosphate; all-trans-Decaprenyl diphosphate; trans,octacis-Decaprenyl diphosphate; Farnesylcysteine; 2-cis,6-cis-Farnesyl diphosphate; tritrans,heptacis-Undecaprenyl diphosphate; trans,polycis-Polyprenyl diphosphate; S-Farnesyl protein; trans,trans-Farnesyl phosphate; Isopentenyl phosphate; (R)-Mevalonate 3-phosphate; (R)-Mevalonate 3,5-bisphosphate; trans-Anhydromevalonate 5-phosphate

## Modules complete in this genome
- C10-C20 isoprenoid biosynthesis, bacteria (M00364)
- C10-C20 isoprenoid biosynthesis, archaea (M00365)
- C5 isoprenoid biosynthesis, non-mevalonate pathway (M00096)

## Related pathways
- Glycolysis / Gluconeogenesis; Ubiquinone and other terpenoid-quinone biosynthesis; Cysteine and methionine metabolism
